KDO(2)-lipid A biosynthesis in Thiomicrospira cyclica ALM1

Class: Glycolipid biosynthesis. Proteins placed by automatic annotation (unreviewed entries).

Other members. Genes: acpP (Thicy_1142, F6D8Q8)
